Pathway: Base excision repair - Massilia forsythiae
KEGG pathway mfy03410
Organism: Massilia forsythiae (Prokaryotes > Bacteria > Betaproteobacteria > Massilia)
Genes are placed on KEGG's reference pathway by orthology. The organism may not use every step.
Only part of this genome's gene assignments is listed here.
Class: Genetic Information Processing > Replication and repair

[Genes]
xth (HH212_00695): exodeoxyribonuclease III [K01142; EC 3.1.11.2]
xth (HH212_04525): exodeoxyribonuclease III [K01142; EC 3.1.11.2]
xth (HH212_21135): exodeoxyribonuclease III [K01142; EC 3.1.11.2]
HH212_05620: DNA-3-methyladenine glycosylase I [K01246; EC 3.2.2.20]
HH212_13225: DNA-3-methyladenine glycosylase 2 [K01247; EC 3.2.2.21]
HH212_24875: DNA-3-methyladenine glycosylase 2 family protein [K01247; EC 3.2.2.21]
ligA (HH212_18260): NAD-dependent DNA ligase LigA [K01972; EC 6.5.1.2]
polA (HH212_04080): DNA polymerase I [K02335; EC 2.7.7.7]
mutY (HH212_06085): A/G-specific adenine glycosylase [K03575; EC 3.2.2.31]
HH212_15730: uracil-DNA glycosylase [K03648; EC 3.2.2.27]
HH212_11215: DNA-3-methyladenine glycosylase [K03652; EC 3.2.2.21]
recJ (HH212_23255): single-stranded-DNA-specific exonuclease [K07462; EC 3.1.-.-]
mutM (HH212_06075): bifunctional DNA-formamidopyrimidine glycosylase/DNA-(apurinic or apyrimidinic site) lyase [K10563; EC 3.2.2.23, 4.2.99.18]
nth (HH212_02870): endonuclease III [K10773; EC 3.2.2.-, 4.2.99.18]
HH212_12240: endonuclease III [K10773; EC 3.2.2.-, 4.2.99.18]
